Dimethylallyl diphosphate biosynthesis in Jeotgalicoccus halotolerans

Class: Isoprenoid biosynthesis. Proteins placed by automatic annotation (unreviewed entries).

Sub-pathway: dimethylallyl diphosphate from (2E)-4-hydroxy-3-methylbutenyl diphosphate
Step 1 of 1: 4-hydroxy-3-methylbut-2-enyl diphosphate reductase (EC 1.17.7.4). Genes: ispH (DFR63_0756, A0A3E0B162)
  isopentenyl diphosphate + 2 oxidized [2Fe-2S]-[ferredoxin] + H2O = (2E)-4-hydroxy-3-methylbut-2-enyl diphosphate + 2 reduced [2Fe-2S]-[ferredoxin] + 2 H(+) [RHEA:24488]
  dimethylallyl diphosphate + 2 oxidized [2Fe-2S]-[ferredoxin] + H2O = (2E)-4-hydroxy-3-methylbut-2-enyl diphosphate + 2 reduced [2Fe-2S]-[ferredoxin] + 2 H(+) [RHEA:24825]
